2-deoxy-D-ribose 1-phosphate degradation in Persicitalea jodogahamensis

Class: Carbohydrate degradation. Proteins placed by automatic annotation (unreviewed entries).

Sub-pathway: D-glyceraldehyde 3-phosphate and acetaldehyde from 2-deoxy-alpha-D-ribose 1-phosphate
Step 2 of 2: deoxyribose-phosphate aldolase (EC 4.1.2.4). Genes: deoC (GCM10007390_03360, A0A8J3D5M6)
  2-deoxy-D-ribose 5-phosphate = D-glyceraldehyde 3-phosphate + acetaldehyde [RHEA:12821]
